# Porphyrin metabolism - Komagataeibacter saccharivorans
KEGG pathway ksc00860
Organism: Komagataeibacter saccharivorans (Prokaryotes > Bacteria > Alphaproteobacteria > Komagataeibacter)
The steps and any description are KEGG's general ones. This genome's genes are matched to them by orthology.
Class: Metabolism > Metabolism of cofactors and vitamins

Cobalamin biosynthesis, cobyrinate a,c-diamide => cobalamin (module M00122, complete in this genome)
(1) Cob(II)yrinate a,c diamide => Adenosyl cobyrinate a,c diamide. 2 ATP + 2 Cob(II)yrinate a,c diamide + [Reduced NADPH---hemoprotein reductase] <=> 2 Triphosphate + 2 Adenosyl cobyrinate a,c diamide + [Oxidized NADPH---hemoprotein reductase] (R12184, EC 2.5.1.17). Catalysed by cob(I)alamin adenosyltransferase: yvqK (CD178_01948); cob(I)alamin adenosyltransferase: cobO (CD178_01759).
(2) Adenosyl cobyrinate a,c diamide => Adenosyl cobyrinate hexaamide. Adenosyl cobyrinate a,c diamide + 4 L-Glutamine + 4 ATP + 4 H2O <=> Adenosyl cobyrinate hexaamide + 4 L-Glutamate + 4 Orthophosphate + 4 ADP (R05225, EC 6.3.5.10). Catalysed by adenosylcobyric acid synthase: cobQ (CD178_01760), cobQ (CD178_03193).
(3) Adenosyl cobyrinate hexaamide => Adenosyl cobinamide. ATP + Adenosyl cobyrinate hexaamide + (R)-1-Aminopropan-2-ol <=> ADP + Orthophosphate + Adenosyl cobinamide (R07302, EC 6.3.1.10). Catalysed by adenosylcobinamide-phosphate synthase: CD178_01761.
(4) Adenosyl cobinamide => Adenosyl cobinamide phosphate. Adenosyl cobinamide + ATP <=> Adenosyl cobinamide phosphate + ADP (R05221, EC 2.7.1.156). Catalysed by adenosylcobinamide kinase / adenosylcobinamide-phosphate guanylyltransferase: cobP (CD178_01758). Alternatively: Adenosyl cobinamide + GTP <=> Adenosyl cobinamide phosphate + GDP (R06558, EC 2.7.1.156). Catalysed by adenosylcobinamide kinase / adenosylcobinamide-phosphate guanylyltransferase: cobP.
  Alternative to steps 3-4: Adenosyl cobyrinate hexaamide => Adenosyl cobinamide phosphate. Adenosyl cobyrinate hexaamide + D-1-Aminopropan-2-ol O-phosphate + ATP <=> Adenosyl cobinamide phosphate + ADP + Orthophosphate (R06529, EC 6.3.1.10). Catalysed by adenosylcobinamide-phosphate synthase: CD178_01761.
(5) Adenosyl cobinamide phosphate => Adenosine-GDP-cobinamide. Adenosyl cobinamide phosphate + GTP <=> Adenosine-GDP-cobinamide + Diphosphate (R05222, EC 2.7.7.62). Catalysed by adenosylcobinamide kinase / adenosylcobinamide-phosphate guanylyltransferase: cobP.
(6) New starting compound: Dimethylbenzimidazole => N1-(5-Phospho-alpha-D-ribosyl)-5,6-dimethylbenzimidazole. Nicotinate D-ribonucleotide + Dimethylbenzimidazole <=> Nicotinate + N1-(5-Phospho-alpha-D-ribosyl)-5,6-dimethylbenzimidazole + H+ (R04148, EC 2.4.2.21). Catalysed by nicotinate-nucleotide--dimethylbenzimidazole phosphoribosyltransferase: cobU (CD178_01757).
(7) N1-(5-Phospho-alpha-D-ribosyl)-5,6-dimethylbenzimidazole => alpha-Ribazole. N1-(5-Phospho-alpha-D-ribosyl)-5,6-dimethylbenzimidazole + H2O <=> alpha-Ribazole + Orthophosphate (R04594, EC 3.1.3.73). Catalysed by alpha-ribazole phosphatase: cobC_2 (CD178_01059), pspB (CD178_01755).
(8) Adenosine-GDP-cobinamide + alpha-Ribazole => Cobamide coenzyme. Cobamide coenzyme + GMP <=> Adenosine-GDP-cobinamide + alpha-Ribazole (R05223, EC 2.7.8.26). Catalysed by adenosylcobinamide-GDP ribazoletransferase: cobS_1 (CD178_01756).

Cobalamin biosynthesis, anaerobic, uroporphyrinogen III => sirohydrochlorin => cobyrinate a,c-diamide (module M00924, partly present)
(1) Uroporphyrinogen III => Precorrin 2. 2 S-Adenosyl-L-methionine + Uroporphyrinogen III <=> 2 S-Adenosyl-L-homocysteine + Precorrin 2 (R03194, EC 2.1.1.107). Catalysed by uroporphyrin-III C-methyltransferase / precorrin-2 dehydrogenase / sirohydrochlorin ferrochelatase: cysG (CD178_01317).
(2) Precorrin 2 => Sirohydrochlorin. Precorrin 2 + NAD+ <=> Sirohydrochlorin + NADH + H+ (R03947, EC 1.3.1.76). Catalysed by uroporphyrin-III C-methyltransferase / precorrin-2 dehydrogenase / sirohydrochlorin ferrochelatase: cysG.
(3) Sirohydrochlorin => Cobalt-sirohydrochlorin. Reaction R05807. No gene is listed for this step.
(4) Cobalt-sirohydrochlorin => Cobalt-factor III. Cobalt-sirohydrochlorin + S-Adenosyl-L-methionine <=> Cobalt-factor III + S-Adenosyl-L-homocysteine (R05808, EC 2.1.1.151). Catalysed by precorrin-2/cobalt-factor-2 C20-methyltransferase: cobI (CD178_00947).
(5) Cobalt-factor III => Cobalt-precorrin 4. Reaction R11580. No gene is listed for this step.
(6) Cobalt-precorrin 4 => Cobalt-precorrin 5A. Cobalt-precorrin 4 + S-Adenosyl-L-methionine <=> Cobalt-precorrin 5A + S-Adenosyl-L-homocysteine (R05810, EC 2.1.1.271). Catalysed by precorrin-4/cobalt-precorrin-4 C11-methyltransferase: cobM (CD178_00953).
(7) Cobalt-precorrin 5A => Cobalt-precorrin 5B. Cobalt-precorrin 5A + H2O <=> Cobalt-precorrin 5B + Acetaldehyde (R07772, EC 3.7.1.12). Catalysed by cobalt-precorrin 5A hydrolase: CD178_00952.
(8) Cobalt-precorrin 5B => Cobalt-precorrin 6. Cobalt-precorrin 5B + S-Adenosyl-L-methionine <=> Cobalt-precorrin 6 + S-Adenosyl-L-homocysteine (R07773, EC 2.1.1.195). Catalysed by cobalt-precorrin-5B (C1)-methyltransferase: CD178_00954.
(9) Cobalt-precorrin 6 => Cobalt-dihydro-precorrin 6. Cobalt-precorrin 6 + NADH + H+ <=> Cobalt-dihydro-precorrin 6 + NAD+ (R05812, EC 1.3.1.106). Catalysed by precorrin-6A/cobalt-precorrin-6A reductase: cobK (CD178_00950).
(10) Cobalt-dihydro-precorrin 6 => Cobalt-precorrin 7. Cobalt-dihydro-precorrin 6 + S-Adenosyl-L-methionine <=> Cobalt-precorrin 7 + S-Adenosyl-L-homocysteine + CO2 (R07774, EC 2.1.1.196). Catalysed by precorrin-6B C5,15-methyltransferase / cobalt-precorrin-6B C5,C15-methyltransferase: cobL (CD178_00951).
(11) Cobalt-precorrin 7 => Cobalt-precorrin 8. Cobalt-precorrin 7 + S-Adenosyl-L-methionine <=> Cobalt-precorrin 8 + S-Adenosyl-L-homocysteine (R07775, EC 2.1.1.289). Catalysed by precorrin-6B C5,15-methyltransferase / cobalt-precorrin-6B C5,C15-methyltransferase: cobL.
(12) Cobalt-precorrin 8 <=> Cobyrinate (R05814, EC 5.4.99.60). Catalysed by precorrin-8X/cobalt-precorrin-8 methylmutase: cobH (CD178_00946).
(13) Cobyrinate => Cob(II)yrinate a,c diamide. Cobyrinate + 2 L-Glutamine + 2 ATP + 2 H2O <=> Cob(II)yrinate a,c diamide + 2 L-Glutamate + 2 ADP + 2 Orthophosphate (R05815, EC 6.3.5.11). Catalysed by cobyrinic acid a,c-diamide synthase: cobB_2 (CD178_00955).

Cobalamin biosynthesis, aerobic, uroporphyrinogen III => precorrin 2 => cobyrinate a,c-diamide (module M00925, partly present)
(1) Uroporphyrinogen III => Precorrin 2. Reaction R03194 (cysG), as in step 1 of module M00924.
(2) Precorrin 2 => Precorrin 3A. S-Adenosyl-L-methionine + Precorrin 2 <=> S-Adenosyl-L-homocysteine + Precorrin 3A + H+ (R03948, EC 2.1.1.130). Catalysed by precorrin-2/cobalt-factor-2 C20-methyltransferase: cobI.
(3) Precorrin 3A => Precorrin 3B. Precorrin 3A + Oxygen + NADH + H+ <=> Precorrin 3B + NAD+ + H2O (R05217, EC 1.14.13.83). Catalysed by precorrin-3B synthase: CD178_00945.
(4) Precorrin 3B => Precorrin 4. Reaction R05180. No gene is listed for this step.
(5) Precorrin 4 => Precorrin 5. S-Adenosyl-L-methionine + Precorrin 4 <=> S-Adenosyl-L-homocysteine + Precorrin 5 (R05181, EC 2.1.1.133). Catalysed by precorrin-4/cobalt-precorrin-4 C11-methyltransferase: cobM.
(6) Precorrin 5 => Precorrin 6X. Reaction R05219. No gene is listed for this step.
(7) Precorrin 6X => Precorrin 6Y. Precorrin 6Y + NADP+ <=> Precorrin 6X + NADPH + H+ (R05150, EC 1.3.1.54). Catalysed by precorrin-6A/cobalt-precorrin-6A reductase: cobK.
(8) Precorrin 6Y => Precorrin 8X. 2 S-Adenosyl-L-methionine + Precorrin 6Y <=> 2 S-Adenosyl-L-homocysteine + Precorrin 8X + CO2 (R05149, EC 2.1.1.132). Catalysed by precorrin-6B C5,15-methyltransferase / cobalt-precorrin-6B C5,C15-methyltransferase: cobL.
(9) Precorrin 8X <=> Hydrogenobyrinate (R05177, EC 5.4.99.61). Catalysed by precorrin-8X/cobalt-precorrin-8 methylmutase: cobH.
(10) Hydrogenobyrinate => Hydrogenobyrinate a,c diamide. Hydrogenobyrinate + 2 L-Glutamine + 2 ATP + 2 H2O <=> Hydrogenobyrinate a,c diamide + 2 Orthophosphate + 2 L-Glutamate + 2 ADP (R05224, EC 6.3.5.9). Catalysed by cobyrinic acid a,c-diamide synthase: cobB_2.
(11) Hydrogenobyrinate a,c diamide => Cob(II)yrinate a,c diamide. Hydrogenobyrinate a,c diamide + Cobalt ion + ATP + H2O <=> Cob(II)yrinate a,c diamide + Orthophosphate + ADP + H+ (R05227, EC 6.6.1.2). Catalysed by cobaltochelatase CobN: cobN (CD178_00944); cobaltochelatase CobS: cobS_2 (CD178_02399); cobaltochelatase CobT: cobT (CD178_02400).

Heme biosynthesis, plants and bacteria, glutamate => heme (module M00121, partly present)
(1) L-Glutamate => L-Glutamyl-tRNA(Glu). tRNA(Glu) + L-Glutamate + ATP <=> L-Glutamyl-tRNA(Glu) + Diphosphate + AMP (R05578, EC 6.1.1.17). Catalysed by glutamyl-tRNA synthetase: gltX_1 (CD178_00540), gltX_2 (CD178_01618).
(2) L-Glutamyl-tRNA(Glu) => (S)-4-Amino-5-oxopentanoate. Reaction R04109. No gene is listed for this step.
(3) (S)-4-Amino-5-oxopentanoate => 5-Aminolevulinate. Reaction R02272. No gene is listed for this step.
(4) 5-Aminolevulinate => Porphobilinogen. 2 5-Aminolevulinate <=> Porphobilinogen + 2 H2O (R00036, EC 4.2.1.24). Catalysed by porphobilinogen synthase: hemB (CD178_02345).
(5) Porphobilinogen => Hydroxymethylbilane. 4 Porphobilinogen + H2O <=> Hydroxymethylbilane + 4 Ammonia (R00084, EC 2.5.1.61). Catalysed by hydroxymethylbilane synthase: hemC (CD178_00435).
(6) Hydroxymethylbilane => Uroporphyrinogen III. Hydroxymethylbilane <=> Uroporphyrinogen III + H2O (R03165, EC 4.2.1.75). Catalysed by uroporphyrinogen-III synthase: CD178_00434.
(7) Uroporphyrinogen III => Coproporphyrinogen III. Uroporphyrinogen III <=> Coproporphyrinogen III + 4 CO2 (R03197, EC 4.1.1.37). Catalysed by uroporphyrinogen decarboxylase: hemE (CD178_01119).
(8) Coproporphyrinogen III => Protoporphyrinogen IX. Coproporphyrinogen III + Oxygen <=> Protoporphyrinogen IX + 2 CO2 + 2 H2O (R03220, EC 1.3.3.3). Catalysed by coproporphyrinogen III oxidase: hemF (CD178_00426). Alternatively: Coproporphyrinogen III + 2 S-Adenosyl-L-methionine <=> Protoporphyrinogen IX + 2 CO2 + 2 L-Methionine + 2 5'-Deoxyadenosine (R06895, EC 1.3.98.3). Catalysed by oxygen-independent coproporphyrinogen III oxidase: hemN_2 (CD178_01108).
(9) Protoporphyrinogen IX => Protoporphyrin. Reaction R03222 or R09489 or R12605. No gene is listed for this step.
(10) Protoporphyrin => Heme. Protoporphyrin + Fe2+ <=> Heme + 2 H+ (R00310, EC 4.98.1.1). Catalysed by protoporphyrin/coproporphyrin ferrochelatase: hemH (CD178_01028).

Further reactions
  Coproporphyrin III => Fe-coproporphyrin III. Fe-coproporphyrin III + 2 H+ <=> Coproporphyrin III + Fe2+ (R11329, EC 4.99.1.9). Catalysed by protoporphyrin/coproporphyrin ferrochelatase: hemH.
  Glycine => 5-Aminolevulinate. Succinyl-CoA + Glycine <=> 5-Aminolevulinate + CoA + CO2 (R00830, EC 2.3.1.37). Catalysed by 5-aminolevulinate synthase: hemA (CD178_00612).
  Sirohydrochlorin => Siroheme. Siroheme + 2 H+ <=> Fe2+ + Sirohydrochlorin (R02864, EC 4.99.1.4). Catalysed by uroporphyrin-III C-methyltransferase / precorrin-2 dehydrogenase / sirohydrochlorin ferrochelatase: cysG.
  Cob(I)yrinate a,c diamide => Adenosyl cobyrinate a,c diamide. Cob(I)yrinate a,c diamide + ATP <=> Adenosyl cobyrinate a,c diamide + Triphosphate (R05220, EC 2.5.1.17). Catalysed by cob(I)alamin adenosyltransferase: yvqK; cob(I)alamin adenosyltransferase: cobO.
  Uroporphyrinogen I => Coproporphyrinogen I. Uroporphyrinogen I <=> Coproporphyrinogen I + 4 CO2 (R04972, EC 4.1.1.37). Catalysed by uroporphyrinogen decarboxylase: hemE.
  Fe2+ => Fe3+. Oxygen + 4 Fe2+ + 4 H+ <=> 4 Fe3+ + 2 H2O (R00078, EC 1.16.3.1). Catalysed by bacterioferritin: CD178_00604, bfr (CD178_02423).
  Heme => Heme O. Heme + H2O + trans,trans-Farnesyl diphosphate <=> Heme O + Diphosphate (R07411, EC 2.5.1.141). Catalysed by heme o synthase: ctaB (CD178_00451).
  Heme O => Heme A. Heme O + H2O + 2 Acceptor <=> Heme A + 2 Reduced acceptor (R07412, EC 1.17.99.9). Catalysed by heme a synthase: ctaA (CD178_01025).
  Heme => Biliverdin-IX-delta + Fe2+. Heme + 3 Reduced acceptor + 3 Oxygen <=> Biliverdin-IX-delta + CO + Fe2+ + 3 Acceptor + 3 H2O (R11816, EC 1.14.99.58). Catalysed by heme oxygenase (biliverdin-IX-beta and delta-forming): CD178_02487.
  Heme => Biliverdin-IX-beta + Fe2+. Heme + 3 Reduced acceptor + 3 Oxygen <=> Biliverdin-IX-beta + CO + Fe2+ + 3 Acceptor + 3 H2O (R11817, EC 1.14.99.58). Catalysed by heme oxygenase (biliverdin-IX-beta and delta-forming): CD178_02487.
  Cob(I)alamin => Cobamide coenzyme. ATP + Cob(I)alamin <=> Triphosphate + Cobamide coenzyme (R01492, EC 2.5.1.17). Catalysed by cob(I)alamin adenosyltransferase: yvqK; cob(I)alamin adenosyltransferase: cobO.
  Cobinamide => Adenosyl cobinamide. ATP + Cobinamide <=> Triphosphate + Adenosyl cobinamide (R07268, EC 2.5.1.17). Catalysed by cob(I)alamin adenosyltransferase: yvqK; cob(I)alamin adenosyltransferase: cobO.

Modules complete in this genome
  Cobalamin biosynthesis, cobyrinate a,c-diamide => cobalamin (M00122)
